Alpha-ribazole biosynthesis in Reyranella soli

Class: Nucleoside biosynthesis. Proteins placed by automatic annotation (unreviewed entries).

Sub-pathway: alpha-ribazole from 5,6-dimethylbenzimidazole
Step 1 of 2: nicotinate-nucleotide--dimethylbenzimidazole phosphoribosyltransferase (EC 2.4.2.21). Genes: cobT_1 (RSO01_57430, A0A512NHZ3)
  5,6-dimethylbenzimidazole + nicotinate beta-D-ribonucleotide = alpha-ribazole 5'-phosphate + nicotinate + H(+) [RHEA:11196]
